One subsystem of AGORA2 Hafnia alvei HUMV 5920, a genome-scale metabolic model of Hafnia alvei HUMV 5920, version 2.01: 17 reactions and 18 genes.
Reactions are grouped by the subsystem they have in other AGORA2 strains.

reaction | equation | compartment | EC | gene rule | PMID
Methyltransferase | 5 Methyltetrahydropteroyltri L glutamate + S-Adenosyl-L-homocysteine + proton ⇌ S-Adenosyl-L-methionine + Tetrahydropteroyltri L glutamate | cytoplasm | 2.1.1.- | Hafnia_alvei_HUMV_5920__.RAST.CDS.1145 | -
S-adenosylhomocysteine nucleosidase reversible | S-Adenosyl-L-homocysteine + Water ⇌ Adenine + S-Ribosyl-L-homocysteine | cytoplasm | 3.2.2.9 | Hafnia_alvei_HUMV_5920__.RAST.CDS.528 and Hafnia_alvei_HUMV_5920__.RAST.CDS.528 | -
S-ribosylhomocysteine cleavage enzyme | S-Ribosyl-L-homocysteine → 4,5-dihydroxy-2,3-pentanedione + L-homocysteine | cytoplasm | 4.4.1.21 | Hafnia_alvei_HUMV_5920__.RAST.CDS.614 | -
5-MethyltetrahydrofolateL-homocysteine S-methyltransferase | 5-Methyltetrahydrofolate + L-homocysteine ⇌ proton + L-methionine + 5,6,7,8-Tetrahydrofolate | cytoplasm | 2.1.1.13 | Hafnia_alvei_HUMV_5920__.RAST.CDS.1062 | -
Methionine Adenosyltransferase | ATP + Water + L-methionine → S-Adenosyl-L-methionine + hydrogenphosphate + Diphosphate | cytoplasm | 2.5.1.6 | Hafnia_alvei_HUMV_5920__.RAST.CDS.736 | -
L-methionine-S-oxide reductase, reversible | L-Methionine Sulfoxide + Reduced thioredoxin ⇌ Water + L-methionine + Oxidized thioredoxin | cytoplasm | 1.8.4.13, 1.8.4.14 | Hafnia_alvei_HUMV_5920__.RAST.CDS.893 | -
cysteine synthase (Thiosulfate) | O-Acetyl-L-serine + Reduced thioredoxin + thiosulfate(2-) ⇌ Acetate + L-cysteine + proton + Sulfite + Oxidized thioredoxin | cytoplasm | 2.5.1.47 | Hafnia_alvei_HUMV_5920__.RAST.CDS.158 or Hafnia_alvei_HUMV_5920__.RAST.CDS.162 | -
O-Acetyl-L-homoserine succinate-lyase (adding cysteine) | O-Acetyl-L-homoserine + L-cysteine → Acetate + L-cystathionine + proton | cytoplasm | 2.5.1.48 | Hafnia_alvei_HUMV_5920__.RAST.CDS.1486 | -
cystathionine b-lyase | L-cystathionine + Water → L-homocysteine + Ammonium + Pyruvate | cytoplasm | 4.4.1.8 | Hafnia_alvei_HUMV_5920__.RAST.CDS.3808 | -
5 methyltetrahydropteroyltriglutamate homocysteine S methyltransferase | 5 Methyltetrahydropteroyltri L glutamate + L-homocysteine → L-methionine + Tetrahydropteroyltri L glutamate | cytoplasm | 2.1.1.14 | Hafnia_alvei_HUMV_5920__.RAST.CDS.1145 | -
O-succinylhomoserine lyase reversible | L-cysteine + O-Succinyl-L-homoserine ⇌ L-cystathionine + proton + Succinate | cytoplasm | 4.2.99.9 | Hafnia_alvei_HUMV_5920__.RAST.CDS.1486 | -
O-succinylhomoserine lyase (elimination), reversible | Water + O-Succinyl-L-homoserine ⇌ 2-Oxobutanoate + proton + Ammonium + Succinate | cytoplasm | 4.2.99.9 | Hafnia_alvei_HUMV_5920__.RAST.CDS.1486 | -
homoserine O-succinyltransferase | L-homoserine + Succinyl-CoA → Coenzyme A + O-Succinyl-L-homoserine | cytoplasm | 2.3.1.46 | Hafnia_alvei_HUMV_5920__.RAST.CDS.1777 | -
RE3009C | Phosphoadenosine phosphosulfate + Reduced thioredoxin → 2 proton + adenosine 3,5-bismonophosphate(4-) + Sulfite + Oxidized thioredoxin | cytoplasm | - | Hafnia_alvei_HUMV_5920__.RAST.CDS.2508 and unknown gene | -
Serine acetyltransferase (EC 2.3.1.30) | Acetyl-CoA + L-serine → O-Acetyl-L-serine + Coenzyme A | cytoplasm | 2.3.1.30 | Hafnia_alvei_HUMV_5920__.RAST.CDS.3763 or Hafnia_alvei_HUMV_5920__.RAST.CDS.1273 or Hafnia_alvei_HUMV_5920__.RAST.CDS.474 | -
cysteine synthase | O-Acetyl-L-serine + Hydrogen sulfide → Acetate + L-cysteine + proton | cytoplasm | 2.5.1.47 | Hafnia_alvei_HUMV_5920__.RAST.CDS.158 or Hafnia_alvei_HUMV_5920__.RAST.CDS.162 or Hafnia_alvei_HUMV_5920__.RAST.CDS.2477 | -
L-Serine Ammonia-Lyase Ec:4.3.1.17 | L-serine → Ammonium + Pyruvate | cytoplasm | 4.3.1.17 | (Hafnia_alvei_HUMV_5920__.RAST.CDS.31 or Hafnia_alvei_HUMV_5920__.RAST.CDS.3301) and (Hafnia_alvei_HUMV_5920__.RAST.CDS.31 or Hafnia_alvei_HUMV_5920__.RAST.CDS.3301) | -

Genes: Hafnia_alvei_HUMV_5920__.RAST.CDS.1145, Hafnia_alvei_HUMV_5920__.RAST.CDS.528, Hafnia_alvei_HUMV_5920__.RAST.CDS.158, Hafnia_alvei_HUMV_5920__.RAST.CDS.162, Hafnia_alvei_HUMV_5920__.RAST.CDS.2477, Hafnia_alvei_HUMV_5920__.RAST.CDS.3808, Hafnia_alvei_HUMV_5920__.RAST.CDS.1777, Hafnia_alvei_HUMV_5920__.RAST.CDS.736, Hafnia_alvei_HUMV_5920__.RAST.CDS.1486, Hafnia_alvei_HUMV_5920__.RAST.CDS.893, Hafnia_alvei_HUMV_5920__.RAST.CDS.1062, Hafnia_alvei_HUMV_5920__.RAST.CDS.2508, Hafnia_alvei_HUMV_5920__.RAST.CDS.614, Hafnia_alvei_HUMV_5920__.RAST.CDS.3763, Hafnia_alvei_HUMV_5920__.RAST.CDS.1273, Hafnia_alvei_HUMV_5920__.RAST.CDS.474, Hafnia_alvei_HUMV_5920__.RAST.CDS.31, Hafnia_alvei_HUMV_5920__.RAST.CDS.3301

Subsystem: Methionine and cysteine metabolism